Pathway: Arginine biosynthesis - Euzebya pacifica
KEGG pathway euz00220
Organism: Euzebya pacifica (Prokaryotes > Bacteria > Actinomycetota > Euzebya)
Derived from the reference map by orthology, which does not show that the pathway is active here.
Class: Metabolism > Amino acid metabolism

[Ornithine biosynthesis, glutamate => ornithine (module M00028, complete in this genome)]
1) L-Glutamate => N-Acetyl-L-glutamate. Acetyl-CoA + L-Glutamate <=> CoA + N-Acetyl-L-glutamate (R00259, EC 2.3.1.1). Catalysed by glutamate N-acetyltransferase / amino-acid N-acetyltransferase: DVS28_a1841; amino-acid N-acetyltransferase: DVS28_a3181.
2) N-Acetyl-L-glutamate => N-Acetyl-L-glutamate 5-phosphate. ATP + N-Acetyl-L-glutamate <=> ADP + N-Acetyl-L-glutamate 5-phosphate (R02649, EC 2.7.2.8). Catalysed by acetylglutamate kinase: DVS28_a1842.
3) N-Acetyl-L-glutamate 5-phosphate => N-Acetyl-L-glutamate 5-semialdehyde. N-Acetyl-L-glutamate 5-semialdehyde + Orthophosphate + NADP+ <=> N-Acetyl-L-glutamate 5-phosphate + NADPH + H+ (R03443, EC 1.2.1.38). Catalysed by N-acetyl-gamma-glutamyl-phosphate reductase: DVS28_a1840.
4) N-Acetyl-L-glutamate 5-semialdehyde => N-Acetylornithine. N-Acetylornithine + 2-Oxoglutarate <=> N-Acetyl-L-glutamate 5-semialdehyde + L-Glutamate (R02283, EC 2.6.1.11). Catalysed by acetylornithine/N-succinyldiaminopimelate aminotransferase: DVS28_a1843.
5) N-Acetylornithine => L-Ornithine. N-Acetylornithine + H2O <=> Acetate + L-Ornithine (R00669, EC 3.5.1.16). Catalysed by acetylornithine deacetylase: DVS28_a1509. Alternatively: N-Acetylornithine + L-Glutamate <=> L-Ornithine + N-Acetyl-L-glutamate (R02282, EC 2.3.1.35). Catalysed by glutamate N-acetyltransferase / amino-acid N-acetyltransferase: DVS28_a1841.

[Ornithine-ammonia cycle (module M00978, complete in this genome)]
1) Ammonia => L-Glutamine. ATP + L-Glutamate + Ammonia <=> ADP + Orthophosphate + L-Glutamine (R00253, EC 6.3.1.2). Catalysed by glutamine synthetase: DVS28_a2237, DVS28_a2244, DVS28_a2264.
2) L-Glutamine => Carbamoyl phosphate. 2 ATP + L-Glutamine + HCO3- + H2O <=> 2 ADP + Orthophosphate + L-Glutamate + Carbamoyl phosphate (R00575, EC 6.3.5.5). Catalysed by carbamoyl-phosphate synthase large subunit: DVS28_a1785; carbamoyl-phosphate synthase small subunit: DVS28_a1784.
3) Carbamoyl phosphate => L-Citrulline. Carbamoyl phosphate + L-Ornithine <=> Orthophosphate + L-Citrulline (R01398, EC 2.1.3.3). Catalysed by ornithine carbamoyltransferase: DVS28_a1845.
4) L-Citrulline => N-(L-Arginino)succinate. ATP + L-Citrulline + L-Aspartate <=> AMP + Diphosphate + N-(L-Arginino)succinate (R01954, EC 6.3.4.5). Catalysed by argininosuccinate synthase: DVS28_a4890.
5) N-(L-Arginino)succinate => L-Arginine. N-(L-Arginino)succinate <=> Fumarate + L-Arginine (R01086, EC 4.3.2.1). Catalysed by argininosuccinate lyase: DVS28_a1848.
6) L-Arginine => CO2 + Ammonia. L-Arginine + 2 H2O <=> L-Ornithine + CO2 + 2 Ammonia (R13308, EC 3.5.3.27). Catalysed by arginine dihydrolase: DVS28_a2780.

[Further reactions]
* N-Acetyl-L-citrulline => L-Citrulline. N-Acetyl-L-citrulline + H2O <=> Acetate + L-Citrulline (R09107, EC 3.5.1.16). Catalysed by acetylornithine deacetylase: DVS28_a1509.
* L-Arginine => L-Ornithine + Urea. L-Arginine + H2O <=> L-Ornithine + Urea (R00551, EC 3.5.3.1). Catalysed by arginase: DVS28_a0289.
* L-Glutamate <=> Ammonia. L-Glutamate + NAD+ + H2O <=> 2-Oxoglutarate + Ammonia + NADH + H+ (R00243, EC 1.4.1.2, 1.4.1.3). Catalysed by glutamate dehydrogenase (NAD(P)+): DVS28_a1350; glutamate dehydrogenase: DVS28_a3043.
* L-Glutamate <=> Ammonia. L-Glutamate + NADP+ + H2O <=> 2-Oxoglutarate + Ammonia + NADPH + H+ (R00248, EC 1.4.1.3, 1.4.1.4). Catalysed by glutamate dehydrogenase (NAD(P)+): DVS28_a1350; glutamate dehydrogenase (NADP+): DVS28_a0513, DVS28_a4279.
* L-Arginine <=> L-Citrulline. L-Arginine + H2O <=> L-Citrulline + Ammonia (R00552, EC 3.5.3.6). Catalysed by arginine deiminase: DVS28_a3909.
* L-Glutamine => Ammonia. L-Glutamine + H2O <=> L-Glutamate + Ammonia (R00256, EC 3.5.1.2, 6.3.5.5). Catalysed by glutaminase: DVS28_a3330; carbamoyl-phosphate synthase large subunit: DVS28_a1785; carbamoyl-phosphate synthase small subunit: DVS28_a1784; phosphoribosylformylglycinamidine synthase subunit PurQ / glutaminase: DVS28_a4865.
* Urea => Ammonia + HCO3-. Urea + 2 H2O <=> HCO3- + 2 Ammonia (R13420, EC 3.5.1.5). Catalysed by urease subunit alpha: DVS28_a3616, DVS28_a4318; urease subunit beta: DVS28_a4319; urease subunit gamma: DVS28_a4320; urease subunit gamma/beta: DVS28_a3617.
* 2-Oxoglutarate => L-Glutamate. L-Aspartate + 2-Oxoglutarate <=> Oxaloacetate + L-Glutamate (R00355, EC 2.6.1.1). Catalysed by aspartate aminotransferase: DVS28_a1411.

[Modules complete in this genome]
* Ornithine biosynthesis, glutamate => ornithine (M00028)
* Arginine biosynthesis, ornithine => arginine (M00844)
* Ornithine-ammonia cycle (M00978)
